Various types of N-glycan biosynthesis - Anoplopoma fimbria (sablefish)
KEGG pathway afb00513
Organism: Anoplopoma fimbria (sablefish) (Eukaryotes > Animals > Fishes > other Teleostei)
Genes are placed on KEGG's reference pathway by orthology. The organism may not use every step.
Class: Metabolism > Glycan biosynthesis and metabolism

Reactions:
(Glc)3 (GlcNAc)2 (Man)9 (PP-Dol)1 + Protein asparagine => Dolichyl diphosphate + (Glc)3 (GlcNAc)2 (Man)9 (Asn)1. Protein asparagine + G00008 <=> Dolichyl diphosphate + G00009 (R05976, EC 2.4.99.18). Catalysed by dolichyl-diphosphooligosaccharide---protein glycosyltransferase subunit 4: ost4 (129107140); dolichyl-diphosphooligosaccharide---protein glycosyltransferase: 129097297, 129109289, stt3a (129113127); dolichyl-diphosphooligosaccharide---protein glycosyltransferase subunit 1 (ribophorin I): rpn1 (129105727); dolichyl-diphosphooligosaccharide---protein glycosyltransferase subunit 2 (ribophorin II): rpn2 (129105370); dolichyl-diphosphooligosaccharide---protein glycosyltransferase subunit DAD1/OST2: dad1 (129113128); dolichyl-diphosphooligosaccharide---protein glycosyltransferase subunit DDOST/WBP1: ddost (129099884); dolichyl-diphosphooligosaccharide---protein glycosyltransferase subunit MAGT1/TUSC3: magt1 (129090111), tusc3 (129095455); oligosaccharyltransferase complex subunit OSTC: ostc (129093387); transmembrane protein 258: tmem258 (129108201); dolichyl-diphosphooligosaccharide--protein glycosyltransferase subunit KCP2: krtcap2 (129109893).
(GlcNAc)2 (Man)9 (Asn)1 => (GlcNAc)2 (Man)8 (Asn)1. H2O + G00011 <=> D-Mannose + G10694 (R06722, EC 3.2.1.209). Catalysed by endoplasmic reticulum Man9GlcNAc2 1,2-alpha-mannosidase: man1b1b (129101119), man1b1a (129102477).
(GlcNAc)2 (Man)8 (Asn)1 => (GlcNAc)2 (Man)5 (Asn)1. G10694 + 3 H2O <=> G00012 + 3 D-Mannose (R12479, EC 3.2.1.113). Catalysed by mannosyl-oligosaccharide alpha-1,2-mannosidase: man1a2 (129104623), man1a1 (129106930), 129109628.
(GlcNAc)2 (Man)5 (Asn)1 => (GlcNAc)3 (Man)5 (Asn)1. UDP-N-acetyl-D-glucosamine + G00012 <=> UDP + G00013 (R05983, EC 2.4.1.101). Catalysed by alpha-1,3-mannosyl-glycoprotein beta-1,2-N-acetylglucosaminyltransferase: mgat1b (129097795), mgat1a (129109795).
(GlcNAc)3 (Man)5 (Asn)1 => (GlcNAc)3 (Man)3 (Asn)1. G00013 + 2 H2O <=> G00014 + 2 alpha-D-Mannose (R05984, EC 3.2.1.114). Catalysed by alpha-mannosidase II: man2a1 (129102709), man2a2 (129108212).
(GlcNAc)3 (Man)3 (Asn)1 => (GlcNAc)4 (Man)3 (Asn)1. UDP-N-acetyl-D-glucosamine + G00014 <=> UDP + G00015 (R05985, EC 2.4.1.143). Catalysed by alpha-1,6-mannosyl-glycoprotein beta-1,2-N-acetylglucosaminyltransferase: si:ch73-91k6.2 (129107102), mgat2 (129107291).
(GlcNAc)4 (Man)3 (Asn)1 => Core fucose. GDP-L-fucose + G00015 <=> GDP + Core fucose (R05988, EC 2.4.1.68). Catalysed by glycoprotein 6-alpha-L-fucosyltransferase: fut8b (129107043).
Core fucose => (Gal)2 (GlcNAc)4 (LFuc)1 (Man)3 (Asn)1. 2 UDP-D-galactose + Core fucose <=> 2 UDP + G00017 (R05989, EC 2.4.1.38). Catalysed by beta-1,4-galactosyltransferase 1: b4galt1l (129090102), 129111123; beta-1,4-galactosyltransferase 2: b4galt2 (129089120); beta-1,4-galactosyltransferase 3: b4galt3 (129099787), si:dkey-199f5.8 (129109680).
(GlcNAc)3 (Man)3 (Asn)1 => (GlcNAc)3 (LFuc)1 (Man)3 (Asn)1. GDP-L-fucose + G00014 <=> GDP + G10770 (R09319, EC 2.4.1.68). Catalysed by glycoprotein 6-alpha-L-fucosyltransferase: fut8b.
(Gal)1 (GlcNAc)3 (LFuc)1 (Man)3 (Asn)1 => (Gal)1 (GlcNAc)2 (LFuc)1 (Man)3 (Asn)1. G13057 + H2O <=> N-Acetyl-D-glucosamine + G13058 (R09323, EC 3.2.1.52). Catalysed by hexosaminidase: hexd (129090918).
UDP-N-acetyl-D-glucosamine + N-Acetyl-D-glucosaminyldiphosphodolichol <=> UDP + N,N'-Chitobiosyldiphosphodolichol (R05970, EC 2.4.1.141). Catalysed by beta-1,4-N-acetylglucosaminyltransferase: zgc:92907 (129090309), alg13 (129095533); beta-1,4-N-acetylglucosaminyltransferase: alg14 (129110683).
GDP-D-mannose + N,N'-Chitobiosyldiphosphodolichol <=> GDP + G00003 (R05972, EC 2.4.1.142). Catalysed by beta-1,4-mannosyltransferase: alg1 (129098173).
GDP-D-mannose + G00003 <=> GDP + G00004 (R05973, EC 2.4.1.132). Catalysed by alpha-1,3/alpha-1,6-mannosyltransferase: alg2 (129109621).
UDP-N-acetyl-D-glucosamine + G00015 <=> UDP + G00020 (R05987, EC 2.4.1.145). Catalysed by alpha-1,3-mannosylglycoprotein beta-1,4-N-acetylglucosaminyltransferase A/B: mgat4b (129090236), mgat4a (129104661).
G00005 + GDP-D-mannose <=> G10526 + GDP (R06127, EC 2.4.1.131). Catalysed by alpha-1,2-mannosyltransferase: 129104676, alg11 (129111845).
G10526 + GDP-D-mannose <=> G00006 + GDP (R06128, EC 2.4.1.131). Catalysed by alpha-1,2-mannosyltransferase: 129104676, alg11.
GDP-D-mannose + G00004 <=> GDP + G00005 (R06238, EC 2.4.1.257). Catalysed by alpha-1,3/alpha-1,6-mannosyltransferase: alg2.
Dolichyl phosphate D-mannose + G00006 <=> Dolichyl phosphate + G10595 (R06258, EC 2.4.1.258). Catalysed by alpha-1,3-mannosyltransferase: alg3 (129089011).
Dolichyl phosphate D-mannose + G10596 <=> Dolichyl phosphate + G10597 (R06260, EC 2.4.1.260). Catalysed by alpha-1,6-mannosyltransferase: alg12 (129112223).
Dolichyl phosphate D-mannose + G10597 <=> Dolichyl phosphate + G00007 (R06261, EC 2.4.1.261). Catalysed by alpha-1,2-mannosyltransferase: alg9 (129113420).

Interactions and regulation (reference wiring, genes placed by orthology):
Key: -> activation, -| inhibition, => induced expression, =| repressed expression, --- binding, -+- dissociation, ..> indirect effect, -/- lost interaction, ... state change.
man1b1b/man1b1a is linked to man1a2/man1a1/129109628 [MAN1A_C] (relation type not given)
man1a2/man1a1/129109628 [MAN1A_C] is linked to mgat1b/mgat1a (relation type not given)
mgat1b/mgat1a is linked to man2a1/man2a2 (relation type not given)
man2a1/man2a2 is linked to mgat2/si:ch73-91k6.2 (relation type not given)

Other genes on the map:
st3gal3a (129089040): LOW QUALITY PROTEIN: ST3 beta-galactoside alpha-2,3-sialyltransferase 3a [K00781; EC 2.4.3.6]
st3gal3b (129111405): ST3 beta-galactoside alpha-2,3-sialyltransferase 3b isoform X1 [K00781; EC 2.4.3.6]
b4galnt3b (129108529): beta-1,4-N-acetylgalactosaminyltransferase 3 [K09656; EC 2.4.1.244]
b4galnt4a (129108546): LOW QUALITY PROTEIN: N-acetyl-beta-glucosaminyl-glycoprotein 4-beta-N-acetylgalactosaminyltransferase 1 [K09657; EC 2.4.1.244]
129100147: carbohydrate sulfotransferase 8-like [K09672; EC 2.8.2.-]
hexb (129102168): beta-hexosaminidase subunit beta isoform X1 [K12373; EC 3.2.1.52]
hexa (129108064): beta-hexosaminidase subunit alpha [K12373; EC 3.2.1.52]
129099805: alpha-1,3-mannosyl-glycoprotein 4-beta-N-acetylglucosaminyltransferase C-like isoform X1 [K13748; EC 2.4.1.201, 2.4.1.145]
129108689: alpha-1,3-mannosyl-glycoprotein 4-beta-N-acetylglucosaminyltransferase C-like [K13748; EC 2.4.1.201, 2.4.1.145]
129108807: alpha-1,3-mannosyl-glycoprotein 4-beta-N-acetylglucosaminyltransferase C-like [K13748; EC 2.4.1.201, 2.4.1.145]

Modules complete in this genome:
N-glycosylation by oligosaccharyltransferase (M00072)
